Lipoic acid metabolism - Thiorhodovibrio litoralis
KEGG pathway tlr00785
Organism: Thiorhodovibrio litoralis (Prokaryotes > Bacteria > other Gammaproteobacteria > Thiorhodovibrio)
Genes are placed on KEGG's reference pathway by orthology. The organism may not use every step.
Class: Metabolism > Metabolism of cofactors and vitamins

Pyruvate oxidation, pyruvate => acetyl-CoA (module M00307, complete in this genome)
Step 1: Pyruvate + Thiamin diphosphate => 2-(alpha-Hydroxyethyl)thiamine diphosphate. Pyruvate + Thiamin diphosphate <=> 2-(alpha-Hydroxyethyl)thiamine diphosphate + CO2 (R00014, EC 1.2.4.1). Catalysed by pyruvate dehydrogenase E1 component: aceE (Thiosp_01021).
Step 2: 2-(alpha-Hydroxyethyl)thiamine diphosphate + Enzyme N6-(lipoyl)lysine <=> [Dihydrolipoyllysine-residue acetyltransferase] S-acetyldihydrolipoyllysine + Thiamin diphosphate (R03270, EC 1.2.4.1). Catalysed by pyruvate dehydrogenase E1 component: aceE.
Step 3: [Dihydrolipoyllysine-residue acetyltransferase] S-acetyldihydrolipoyllysine => Acetyl-CoA + Enzyme N6-(dihydrolipoyl)lysine. Acetyl-CoA + Enzyme N6-(dihydrolipoyl)lysine <=> CoA + [Dihydrolipoyllysine-residue acetyltransferase] S-acetyldihydrolipoyllysine (R02569, EC 2.3.1.12). Catalysed by pyruvate dehydrogenase E2 component (dihydrolipoyllysine-residue acetyltransferase): aceF (Thiosp_01020).
Alternative to steps 1-3: Pyruvate => Acetyl-CoA. Pyruvate + CoA + NAD+ <=> Acetyl-CoA + CO2 + NADH + H+ (R00209, EC 1.2.1.104). Catalysed by pyruvate dehydrogenase E1 component: aceE; dihydrolipoyl dehydrogenase: lpdA (Thiosp_01018); pyruvate dehydrogenase E2 component (dihydrolipoyllysine-residue acetyltransferase): aceF. Alternatively: 2 Reduced ferredoxin + Acetyl-CoA + CO2 + 2 H+ <=> 2 Oxidized ferredoxin + Pyruvate + CoA (R01196, EC 1.2.7.1). Catalysed by pyruvate-ferredoxin/flavodoxin oxidoreductase: nifJ (Thiosp_01649). Alternatively: Pyruvate + CoA + Oxidized flavodoxin <=> Acetyl-CoA + CO2 + Reduced flavodoxin (R10866, EC 1.2.8.1). Catalysed by pyruvate-ferredoxin/flavodoxin oxidoreductase: nifJ.
Step 4: Enzyme N6-(dihydrolipoyl)lysine <=> Enzyme N6-(lipoyl)lysine. Enzyme N6-(dihydrolipoyl)lysine + NAD+ <=> Enzyme N6-(lipoyl)lysine + NADH + H+ (R07618, EC 1.8.1.4). Catalysed by dihydrolipoyl dehydrogenase: lpdA.

Lipoic acid biosynthesis, plants and bacteria, octanoyl-ACP => dihydrolipoyl-E2/H (module M00881, complete in this genome)
Step 1: Octanoyl-[acp] => [Lipoyl-carrier protein E2]-N6-octanoyl-L-lysine. Octanoyl-[acp] + Lipoyl-carrier protein E2 <=> [Lipoyl-carrier protein E2]-N6-octanoyl-L-lysine + Acyl-carrier protein (R12427, EC 2.3.1.181). Catalysed by lipoyl(octanoyl) transferase: lipB (Thiosp_00225).
Step 2: [Lipoyl-carrier protein E2]-N6-octanoyl-L-lysine => Enzyme N6-(dihydrolipoyl)lysine. [Lipoyl-carrier protein E2]-N6-octanoyl-L-lysine + [Fe-S] cluster scaffold protein carrying a [4Fe-4S]2+ cluster + 2 S-Adenosyl-L-methionine + 2 Reduced [2Fe-2S] ferredoxin + 8 H+ <=> Enzyme N6-(dihydrolipoyl)lysine + [Fe-S] cluster scaffold protein + 2 Hydrogen sulfide + 4 Fe2+ + 2 L-Methionine + 2 5'-Deoxyadenosine + 2 Oxidized [2Fe-2S] ferredoxin (R12423, EC 2.8.1.8). Catalysed by lipoyl synthase: lipA (Thiosp_00407).
Step 3: From the substrate of step 1: Octanoyl-[acp] => [Glycine cleavage system H]-N6-octanoyl-L-lysine. Octanoyl-[acp] + Glycine cleavage system H <=> [Glycine cleavage system H]-N6-octanoyl-L-lysine + Acyl-carrier protein (R12428, EC 2.3.1.181). Catalysed by lipoyl(octanoyl) transferase: lipB.
Step 4: [Glycine cleavage system H]-N6-octanoyl-L-lysine => Dihydrolipoylprotein. [Glycine cleavage system H]-N6-octanoyl-L-lysine + [Fe-S] cluster scaffold protein carrying a [4Fe-4S]2+ cluster + 2 S-Adenosyl-L-methionine + 2 Reduced [2Fe-2S] ferredoxin + 8 H+ <=> Dihydrolipoylprotein + [Fe-S] cluster scaffold protein + 2 Hydrogen sulfide + 4 Fe2+ + 2 L-Methionine + 2 5'-Deoxyadenosine + 2 Oxidized [2Fe-2S] ferredoxin (R12424, EC 2.8.1.8). Catalysed by lipoyl synthase: lipA.

Glycine cleavage system (module M00621, complete in this genome)
Step 1: Glycine + Lipoylprotein <=> [Protein]-S8-aminomethyldihydrolipoyllysine + CO2 (R03425, EC 1.4.4.2). Catalysed by glycine cleavage system P protein (glycine dehydrogenase) subunit 1: gcvPA (Thiosp_02803); glycine cleavage system P protein (glycine dehydrogenase) subunit 2: gcvPB (Thiosp_02804).
Step 2: [Protein]-S8-aminomethyldihydrolipoyllysine + Tetrahydrofolate <=> Dihydrolipoylprotein + 5,10-Methylenetetrahydrofolate + Ammonia (R04125, EC 2.1.2.10). Catalysed by glycine cleavage system T protein (aminomethyltransferase): gcvT (Thiosp_02801).
Step 3: Dihydrolipoylprotein <=> Lipoylprotein. Dihydrolipoylprotein + NAD+ <=> Lipoylprotein + NADH + H+ (R03815, EC 1.8.1.4). Catalysed by dihydrolipoyl dehydrogenase: lpdA.
Step 4: From the substrate of step 2: Glycine + Tetrahydrofolate => Ammonia + 5,10-Methylenetetrahydrofolate. Glycine + Tetrahydrofolate + NAD+ <=> 5,10-Methylenetetrahydrofolate + Ammonia + CO2 + NADH + H+ (R01221, EC 1.4.1.27). Catalysed by glycine cleavage system P protein (glycine dehydrogenase) subunit 1: gcvPA; glycine cleavage system P protein (glycine dehydrogenase) subunit 2: gcvPB; dihydrolipoyl dehydrogenase: lpdA; glycine cleavage system T protein (aminomethyltransferase): gcvT; glycine cleavage system H protein: gcvH (Thiosp_02802).

Further reactions
2-Oxoglutarate + Thiamin diphosphate => 3-Carboxy-1-hydroxypropyl-ThPP. 2-Oxoglutarate + Thiamin diphosphate <=> 3-Carboxy-1-hydroxypropyl-ThPP + CO2 (R00621, EC 1.2.4.2). Catalysed by 2-oxoglutarate dehydrogenase E1 component: sucA (Thiosp_02849).
3-Carboxy-1-hydroxypropyl-ThPP + Enzyme N6-(lipoyl)lysine <=> [Dihydrolipoyllysine-residue succinyltransferase] S-succinyldihydrolipoyllysine + Thiamin diphosphate (R03316, EC 1.2.4.2). Catalysed by 2-oxoglutarate dehydrogenase E1 component: sucA.
[Dihydrolipoyllysine-residue succinyltransferase] S-glutaryldihydrolipoyllysine => Enzyme N6-(dihydrolipoyl)lysine + Glutaryl-CoA. Glutaryl-CoA + Enzyme N6-(dihydrolipoyl)lysine <=> CoA + [Dihydrolipoyllysine-residue succinyltransferase] S-glutaryldihydrolipoyllysine (R02571, EC 2.3.1.61). Catalysed by 2-oxoglutarate dehydrogenase E2 component (dihydrolipoamide succinyltransferase): sucB (Thiosp_02850).
[Dihydrolipoyllysine-residue succinyltransferase] S-succinyldihydrolipoyllysine => Succinyl-CoA + Enzyme N6-(dihydrolipoyl)lysine. Succinyl-CoA + Enzyme N6-(dihydrolipoyl)lysine <=> CoA + [Dihydrolipoyllysine-residue succinyltransferase] S-succinyldihydrolipoyllysine (R02570, EC 2.3.1.61). Catalysed by 2-oxoglutarate dehydrogenase E2 component (dihydrolipoamide succinyltransferase): sucB.

Modules complete in this genome
Glycine cleavage system (M00621)
Pyruvate oxidation, pyruvate => acetyl-CoA (M00307)
Lipoic acid biosynthesis, plants and bacteria, octanoyl-ACP => dihydrolipoyl-E2/H (M00881)
